EMBL GEMs Shewanella piezotolerans WP3: Transport, extracellular
Organism: Shewanella piezotolerans WP3
35 reactions and 35 genes.
The model file names no subsystems; reactions are grouped by the subsystem or pathway that their identifiers have in BiGG, VMH, KEGG or MetaCyc, so a group may be only a fragment of its pathway.

- Acetaldehyde [extracellular space] <-> Acetaldehyde [cytosol]. Acetaldehyde reversible transport, spontaneous (no gene).
- L-Alanine [extracellular space] + H+ [extracellular space] <-> L-Alanine [cytosol] + H+ [cytosol]. L alanine reversible transport via proton symport, encoded by WP_020910739.1 or WP_020913763.1.
- L-Alanine [extracellular space] + Sodium [extracellular space] -> L-Alanine [cytosol] + Sodium [cytosol]. Alanine-Sodium symporter, encoded by WP_020910739.1 or WP_020914342.1.
- L-Aspartate [extracellular space] + 3 H+ [extracellular space] -> L-Aspartate [cytosol] + 3 H+ [cytosol]. L-asparate transport via proton symport (3 H), encoded by WP_020914382.1.
- Choline [extracellular space] + H+ [extracellular space] <-> Choline [cytosol] + H+ [cytosol]. Choline transport via proton symport, encoded by WP_020913394.1.
- CO2 [extracellular space] <-> CO2 [cytosol]. CO2 transporter via diffusion, spontaneous (no gene).
- Gamma-butyrobetaine [cytosol] + L-Carnitine [extracellular space] -> L-Carnitine [cytosol] + Gamma-butyrobetaine [extracellular space]. Carnitine/butyrobetaine antiporter, encoded by WP_020914885.1.
- Deoxyadenosine [extracellular space] + H+ [extracellular space] -> Deoxyadenosine [cytosol] + H+ [cytosol]. Deoxyadenosine transport in via proton symport, encoded by WP_020911399.1.
- Deoxycytidine [extracellular space] + H+ [extracellular space] -> Deoxycytidine [cytosol] + H+ [cytosol]. Deoxycytidine transport in via proton symport, encoded by WP_020911399.1.
- H+ [extracellular space] + D-Lactate [extracellular space] <-> H+ [cytosol] + D-Lactate [cytosol]. D lactate transport via proton symport, encoded by WP_020911955.1.
- Deoxyuridine [extracellular space] + H+ [extracellular space] -> Deoxyuridine [cytosol] + H+ [cytosol]. Deoxyuridine transport in via proton symport, encoded by WP_020911399.1.
- Ethanolamine [extracellular space] <-> Ethanolamine [cytosol]. Ethanolamine transport via diffusion  extracellular, no gene assigned.
- Formate [extracellular space] <-> Formate [cytosol]. Formate transport via diffusion, encoded by WP_020912086.1.
- L-Fucose [extracellular space] + H+ [extracellular space] <-> L-Fucose [cytosol] + H+ [cytosol]. L-fucose transport via proton symport, encoded by WP_020913728.1.
- Fumarate [extracellular space] + 3 H+ [extracellular space] -> Fumarate [cytosol] + 3 H+ [cytosol]. Fumarate transport via proton symport (3 H), encoded by WP_020914382.1.
- D-Glucose [extracellular space] + H+ [extracellular space] -> D-Glucose [cytosol] + H+ [cytosol]. D-glucose transport in via proton symport, encoded by WP_020911792.1.
- Glycine [extracellular space] + H+ [extracellular space] <-> Glycine [cytosol] + H+ [cytosol]. Glycine reversible transport via proton symport, encoded by WP_020910739.1 or WP_020913763.1.
- H2O [extracellular space] <-> H2O [cytosol]. H2O transport via diffusion, encoded by WP_020913865.1 (can also be spontaneous).
- Hydrogen sulfide [extracellular space] <-> Hydrogen sulfide [cytosol]. H2St, spontaneous (no gene).
- H+ [extracellular space] + Indole [extracellular space] <-> H+ [cytosol] + Indole [cytosol]. Indole transport via proton symport, reversible, encoded by WP_044556163.1.
- H+ [extracellular space] + Potassium [extracellular space] -> H+ [cytosol] + Potassium [cytosol]. Potassium reversible transport  via proton symport, encoded by WP_020910284.1 or WP_020913543.1 or WP_044555505.1 or WP_044555659.1.
- 3 H+ [extracellular space] + L-Malate [extracellular space] -> 3 H+ [cytosol] + L-Malate [cytosol]. Malate transport via proton symport (3 H), encoded by WP_020914382.1.
- Sodium [cytosol] + H+ [extracellular space] -> H+ [cytosol] + Sodium [extracellular space]. Sodium proton antiporter  HNA is 11, encoded by WP_020911115.1 or WP_020911118.1 or WP_020911120.1 or WP_020911122.1 or WP_020912556.1 or WP_020914628.1 or WP_079891967.1.
- 2 Sodium [cytosol] + 3 H+ [extracellular space] -> 3 H+ [cytosol] + 2 Sodium [extracellular space]. Sodium proton antiporter (H:NA is 1.5), encoded by WP_020912867.1 or WP_044555780.1.
- Ammonium [extracellular space] <-> Ammonium [cytosol]. Ammonia reversible transport, encoded by WP_020913966.1 (can also be spontaneous).
- O2 [extracellular space] <-> O2 [cytosol]. O2 transport  diffusion, spontaneous (no gene).
- H+ [extracellular space] + Phosphate [extracellular space] <-> H+ [cytosol] + Phosphate [cytosol]. Phosphate reversible transport via symport, encoded by WP_020911002.1 or WP_020913298.1 or WP_044555532.1.
- Sodium [extracellular space] + L-Proline [extracellular space] -> Sodium [cytosol] + L-Proline [cytosol]. Na+/Proline-L symporter, encoded by WP_020913211.1.
- Sodium [extracellular space] + L-Serine [extracellular space] -> Sodium [cytosol] + L-Serine [cytosol]. L-serine via sodium symport, encoded by WP_020911822.1.
- Spermidine [cytosol] + H+ [extracellular space] -> H+ [cytosol] + Spermidine [extracellular space]. Spermidine transport out via proton antiport, encoded by WP_020914518.1.
- 3 H+ [extracellular space] + Succinate [extracellular space] -> 3 H+ [cytosol] + Succinate [cytosol]. Succintate transport via proton symport (3 H), encoded by WP_020914382.1.
- H+ [extracellular space] + Succinate [extracellular space] <-> H+ [cytosol] + Succinate [cytosol]. Succinate transport via proton symport, encoded by WP_020910489.1.
- Sodium [extracellular space] + L-Threonine [extracellular space] -> Sodium [cytosol] + L-Threonine [cytosol]. L-threonine  via sodium symport, encoded by WP_020911822.1.
- Uracil [extracellular space] <-> Uracil [cytosol]. Uracil transport via facilated diffusion, encoded by WP_044555896.1.
- H+ [extracellular space] + Uridine [extracellular space] -> H+ [cytosol] + Uridine [cytosol]. Uridine transport in via proton symport, encoded by WP_020911399.1.